Organism: Hoylesella loescheii DSM 19665 = JCM 12249 = ATCC 15930. Proteins placed by automatic annotation (unreviewed entries).

Sub-pathway: L-valine from pyruvate
Step 4 of 4: branched-chain-amino-acid transaminase (EC 2.6.1.42). Genes: HMPREF1991_01045 (A0A069QJ45)
  L-isoleucine + 2-oxoglutarate = (S)-3-methyl-2-oxopentanoate + L-glutamate [RHEA:24801]
  L-valine + 2-oxoglutarate = 3-methyl-2-oxobutanoate + L-glutamate [RHEA:24813]
  L-leucine + 2-oxoglutarate = 4-methyl-2-oxopentanoate + L-glutamate [RHEA:18321]

Pathway: L-valine biosynthesis (amino-acid biosynthesis) in Hoylesella loescheii DSM 19665 = JCM 12249 = ATCC 15930.
